One subsystem of Path2Models BMID000000141477, a genome-scale metabolic model of Tuber melanosporum (strain Mel28): 32 reactions and 30 genes.
The model assigns no subsystems; reactions are grouped by the KEGG pathway of their KEGG reaction, so a group may be only a fragment of its pathway. Arrows are two-way because the pipeline did not curate directions.

1. L-serine hydro-lyase (adding homocysteine; L-cystathionine-forming), EC 4.2.1.22
   H2O + L-cystathionine dizwitterion <=> homocysteine zwitterion + L-serine  (intracellular)
   Genes: GSTUM_00006909001

2. Trimethylaminoacetate:L-homosysteine S-methyltransferase, EC 2.1.1.5
   homocysteine zwitterion + betaine <=> N,N-dimethylglycine zwitterion + L-methionine zwitterion  (intracellular)
   Genes: GSTUM_00005323001

3. L-Serine:glyoxylate aminotransferase, EC 2.6.1.45
   L-serine + glyoxylate <=> glycine + 3-hydroxypyruvate  (intracellular)
   Genes: GSTUM_00011761001 or GSTUM_00005470001 or GSTUM_00006315001

4. 5,10-Methylenetetrahydrofolate:glycine hydroxymethyltransferase, EC 2.1.2.1
   (6R)-5,10-methylenetetrahydrofolate + H2O + glycine <=> L-serine + (6S)-5,6,7,8-tetrahydrofolate  (intracellular)
   Genes: GSTUM_00005470001 or GSTUM_00006315001 or GSTUM_00003750001

5. L-Serine:pyruvate aminotransferase, EC 2.6.1.51
   pyruvate + L-serine <=> L-alanine zwitterion + 3-hydroxypyruvate  (intracellular)
   Genes: GSTUM_00011761001

6. O-phospho-L-serine phosphohydrolase, EC 3.1.3.2, 3.1.3.26, 3.1.3.3, 3.1.3.8
   H2O + O-phospho-L-serine <=> L-serine + phosphate  (intracellular)
   Genes: GSTUM_00004781001

7. L-serine ammonia-lyase, EC 4.2.1.13, 4.3.1.15, 4.3.1.17, 4.3.1.19
   NH4(+) + pyruvate <=> L-serine  (intracellular)
   Genes: GSTUM_00003530001 or GSTUM_00011834001

8. CDP-diacylglycerol:L-serine 3-phosphatidyltransferase, EC 2.7.8.8
   H(+) + CMP + 3-sn-phosphatidyl-L-serine <=> a CDP-diacylglycerol + L-serine  (intracellular)
   Genes: GSTUM_00006227001

9. L-serine hydro-lyase [adding 1-C-(indol-3-yl)glycerol 3-phosphate; L-tryptophan and glyceraldehyde-3-phosphate-forming], EC 4.2.1.20
   H2O + D-glyceraldehyde 3-phosphate + L-tryptophan zwitterion <=> L-serine + (1S,2R)-1-C-(indol-3-yl)glycerol 3-phosphate(2-)  (intracellular)
   Genes: GSTUM_00008184001

10. L-serine hydro-lyase (adding hydrogen sulfide, L-cysteine-forming), EC 4.2.1.22, 4.4.1.1
   H2O + L-cysteine zwitterion <=> H(+) + L-serine + hydrogen sulfide  (intracellular)
   Genes: GSTUM_00006909001

11. S-aminomethyldihydrolipoylprotein:(6S)-tetrahydrofolate aminomethyltransferase (ammonia-forming), EC 2.1.2.10
   NH4(+) + dihydrolipoylprotein + (6R)-5,10-methylenetetrahydrofolate <=> (6S)-5,6,7,8-tetrahydrofolate + S(8)-aminomethyldihydrolipoylprotein  (intracellular)
   Genes: GSTUM_00003750001 or GSTUM_00005470001 or GSTUM_00006315001

12. glycine:lipoylprotein oxidoreductase (decarboxylating and acceptor-aminomethylating), EC 1.4.4.2
   CO(2) + S(8)-aminomethyldihydrolipoylprotein <=> glycine + lipoylprotein  (intracellular)
   Genes: GSTUM_00012074001

13. glycine:oxygen oxidoreductase (deaminating), EC 1.4.3.19, 1.4.3.3
   H2O + glycine + dioxygen <=> NH4(+) + hydrogen peroxide + glyoxylate  (intracellular)
   Genes: GSTUM_00002749001 or GSTUM_00011761001

14. Glycine:2-oxoglutarate aminotransferase, EC 2.6.1.4, 2.6.1.44
   2-oxoglutarate + glycine <=> glyoxylate + L-glutamate  (intracellular)
   Genes: GSTUM_00011761001 or GSTUM_00002749001

15. 3-Phosphoserine:2-oxoglutarate aminotransferase, EC 2.6.1.52
   2-oxoglutarate + O-phospho-L-serine <=> 3-phospho-hydroxypyruvate + L-glutamate  (intracellular)
   Genes: GSTUM_00008046001

16. 3-Phospho-D-glycerate:NAD+ 2-oxidoreductase, EC 1.1.1.95
   H(+) + NADH(2-) + 3-phospho-hydroxypyruvate <=> 3-phospho-D-glycerate + NAD(+)  (intracellular)
   Genes: GSTUM_00002422001

17. 2-Phospho-D-glycerate 2,3-phosphomutase, EC 5.4.2.1, 5.4.2.4
   3-phospho-D-glycerate <=> 2-phospho-D-glycerate  (intracellular)
   Genes: GSTUM_00008020001 or GSTUM_00008323001 or GSTUM_00012180001

18. ATP:(R)-glycerate 3-phosphotransferase, EC 2.7.1.31
   H(+) + 3-phospho-D-glycerate + ADP <=> D-glycerate + ATP  (intracellular)
   Genes: GSTUM_00006430001

19. p-cumic alcohol:NAD+ oxidoreductase, EC 1.2.1.3, 1.2.1.8
   H2O + betaine aldehyde + NAD(+) <=> 2 H(+) + NADH(2-) + betaine  (intracellular)
   Genes: GSTUM_00009284001

20. p-Cumic alcohol:NADP+ oxidoreductase, EC 1.2.1.8
   H2O + betaine aldehyde + NADP(+) <=> 2 H(+) + betaine + NADPH  (intracellular)
   Genes: GSTUM_00009284001

21. L-Homoserine:NAD+ oxidoreductase, EC 1.1.1.3
   H(+) + NADH(2-) + L-aspartate 4-semialdehyde <=> L-homoserine zwitterion + NAD(+)  (intracellular)
   Genes: GSTUM_00009048001

22. ATP:L-homoserine O-phosphotransferase, EC 2.7.1.39
   H(+) + O-phosphonato-L-homoserine(2-) + ADP <=> ATP + L-homoserine zwitterion  (intracellular)
   Genes: GSTUM_00008698001

23. L-homoserine:NADP+ oxidoreductase, EC 1.1.1.3
   H(+) + L-aspartate 4-semialdehyde + NADPH <=> L-homoserine zwitterion + NADP(+)  (intracellular)
   Genes: GSTUM_00009048001

24. L-Aspartate-4-semialdehyde:NADP+ oxidoreductase (phosphorylating), EC 1.2.1.11
   H(+) + 4-phosphonato-L-aspartic acid(2-) + NADPH <=> L-aspartate 4-semialdehyde + NADP(+) + phosphate  (intracellular)
   Genes: GSTUM_00010677001

25. dihydrolipoylprotein:NAD+ oxidoreductase, EC 1.8.1.4
   H(+) + NADH(2-) + lipoylprotein <=> dihydrolipoylprotein + NAD(+)  (intracellular)
   Genes: GSTUM_00007439001

26. Glycine:ferricytochrome-c oxidoreductase (deaminating), EC 1.4.2.1
   H2O + 2 ferricytochrome c + glycine <=> 2 H(+) + NH4(+) + 2 ferrocytochrome c + glyoxylate  (intracellular)
   Genes: GSTUM_00002749001 or GSTUM_00011761001

27. L-cystathionine cysteine-lyase (deaminating; 2-oxobutanoate-forming), EC 4.4.1.1
   H2O + L-cystathionine dizwitterion <=> NH4(+) + 2-oxobutanoate + L-cysteine zwitterion  (intracellular)
   Genes: GSTUM_00010528001

28. L-threonine ammonia-lyase (2-oxobutanoate-forming), EC 4.3.1.19
   NH4(+) + 2-oxobutanoate <=> L-threonine zwitterion  (intracellular)
   Genes: GSTUM_00003530001 or GSTUM_00011834001

29. O-phospho-L-homoserine phosphate-lyase (adding water;L-threonine-forming), EC 4.2.3.1, 4.2.99.2
   O-phosphonato-L-homoserine(2-) + H2O <=> L-threonine zwitterion + phosphate  (intracellular)
   Genes: GSTUM_00009055001

30. aminoacetone:oxygen oxidoreductase(deaminating), EC 1.4.3.21, 1.4.3.4
   NH4(+) + hydrogen peroxide + methylglyoxal <=> ammonioacetone + H2O + dioxygen  (intracellular)
   Genes: GSTUM_00008554001 or GSTUM_00009484001

31. succinyl-CoA:glycine C-succinyltransferase (decarboxylating), EC 2.3.1.37
   H(+) + glycine + succinyl-CoA(5-) <=> CoA + CO(2) + 5-aminolevulinate  (intracellular)
   Genes: GSTUM_00007887001

32. ATP:L-aspartate 4-phosphotransferase, EC 2.7.2.4
   ATP + L-aspartate(1-) <=> 4-phosphonato-L-aspartic acid(2-) + ADP  (intracellular)
   Genes: GSTUM_00005163001

Subsystem: Glycine, serine and threonine metabolism